Organism: Marinifilum breve. Proteins placed by automatic annotation (unreviewed entries).

Sub-pathway: CMP-3-deoxy-D-manno-octulosonate from 3-deoxy-D-manno-octulosonate and CTP
Step 1 of 1: 3-deoxy-manno-octulosonate cytidylyltransferase (EC 2.7.7.38). Genes: kdsB (DF185_20165, A0A2V3ZTE0)
  3-deoxy-alpha-D-manno-oct-2-ulosonate + CTP = CMP-3-deoxy-beta-D-manno-octulosonate + diphosphate [RHEA:23448]

Pathway: CMP-3-deoxy-D-manno-octulosonate biosynthesis (nucleotide-sugar biosynthesis) in Marinifilum breve.
